Organism: Boechera stricta
Source: PlantRegMap
Method: promoter motif matches that lie in conserved elements or pass the FunTFBS conservation filter

Targets with a functional binding site (FunTFBS) (23):
Bostr.0556s0395, Bostr.0568s0112, Bostr.0568s0494, Bostr.0697s0157, Bostr.11568s0008, Bostr.15774s0332, Bostr.18351s0226, Bostr.18473s0300, Bostr.25219s0129, Bostr.25463s0031, Bostr.26326s0018, Bostr.26833s0579, Bostr.26833s0709, Bostr.2902s0114, Bostr.29827s0015, Bostr.7128s0126, Bostr.7128s0239, Bostr.7128s0240, Bostr.7128s0657, Bostr.7305s0012, Bostr.7867s1470, Bostr.7903s0005, Bostr.8169s0005

Targets with a motif in a conserved element (136):
Bostr.0124s0069, Bostr.0556s0574, Bostr.0556s0631, Bostr.0556s0738, Bostr.0556s0786, Bostr.0568s0014, Bostr.0568s0015, Bostr.0568s0163, Bostr.0568s0216, Bostr.0568s0276, Bostr.0568s0388, Bostr.0568s0389, Bostr.0568s0568, Bostr.0568s0569, Bostr.0597s0135, Bostr.10040s0255, Bostr.10064s0028, Bostr.10064s0055, Bostr.10199s0141, Bostr.10273s0055, Bostr.10273s0416, Bostr.12302s0006, Bostr.12302s0150, Bostr.12659s0112, Bostr.12659s0113,
Bostr.12659s0320, Bostr.13129s0164, Bostr.13158s0042, Bostr.13553s0006, Bostr.14419s0012, Bostr.14419s0028, Bostr.1460s0007, Bostr.1460s0028, Bostr.1460s0029, Bostr.1460s0106, Bostr.15654s0002, Bostr.15697s0160, Bostr.15697s0382, Bostr.15697s0461, Bostr.15697s0462, Bostr.15774s0249, Bostr.18351s0138, Bostr.18351s0153, Bostr.18351s0382, Bostr.18473s0125, Bostr.18473s0353, Bostr.19046s0106, Bostr.19424s0599, Bostr.19424s0884, Bostr.19427s0023,
Bostr.20055s0041, Bostr.20129s0491, Bostr.20505s0127, Bostr.20903s0006, Bostr.20903s0020, Bostr.20903s0039, Bostr.22252s0021, Bostr.23794s0089, Bostr.23794s0197, Bostr.24513s0101, Bostr.25219s0079, Bostr.25219s0130, Bostr.25219s0159, Bostr.25219s0160, Bostr.25219s0207, Bostr.25219s0384, Bostr.25219s0543, Bostr.25219s0562, Bostr.25494s0036, Bostr.25542s0020, Bostr.25542s0228, Bostr.25570s0010, Bostr.2570s0219, Bostr.2570s0249, Bostr.25993s0450,
Bostr.25993s0515, Bostr.2618s0002, Bostr.26326s0074, Bostr.26326s0138, Bostr.26527s0288, Bostr.26527s0319, Bostr.26527s0320, Bostr.26675s0237, Bostr.26675s0342, Bostr.26833s0041, Bostr.26833s0254, Bostr.26833s0595, Bostr.27895s0026, Bostr.27895s0055, Bostr.27895s0115, Bostr.27991s0028, Bostr.27991s0029, Bostr.27991s0130, Bostr.27991s0158, Bostr.27991s0166, Bostr.28625s0037, Bostr.2902s0022, Bostr.2902s0169, Bostr.29223s0005, Bostr.29827s0123,
Bostr.29827s0271, Bostr.2983s0030, Bostr.29938s0001, Bostr.30275s0158, Bostr.30275s0159, Bostr.30275s0241, Bostr.30275s0244, Bostr.30275s0331, Bostr.30275s0345, Bostr.30275s0413, Bostr.3148s0144, Bostr.3288s0067, Bostr.3288s0071, Bostr.3288s0168, Bostr.3288s0169, Bostr.3359s0078, Bostr.3359s0123, Bostr.3640s0064, Bostr.6864s0071, Bostr.7128s0012, Bostr.7128s0135, Bostr.7128s0380, Bostr.7200s0126, Bostr.7867s0319, Bostr.7867s0439,
Bostr.7867s0563, Bostr.7867s0589, Bostr.7867s0656, Bostr.7867s0657, Bostr.7867s0974, Bostr.7867s1030, Bostr.7867s1041, Bostr.7867s1146, Bostr.7867s1283, Bostr.7867s1579, Bostr.7867s1620

Regulon: Bostr.8819s0083 targets
